# Amino acid metabolism > biosynthesis > serine family > glycine

Organism: Petunia axillaris
Source: MapMan bin assignment (PLAZA 5.0)

Amino acid metabolism > biosynthesis > serine family > glycine > serine hydroxymethyltransferase (SHM) (4):
Peaxi162Scf00011g00636, Peaxi162Scf00152g01432, Peaxi162Scf00423g00512, Peaxi162Scf00652g00013

Identifier: 4.1.4.3
Parent bin: Amino acid metabolism > biosynthesis > serine family
Child terms with annotated genes: Amino acid metabolism > biosynthesis > serine family > glycine > serine hydroxymethyltransferase (SHM) (4)
